L-histidine biosynthesis in Yersinia ruckeri

Class: Amino-acid biosynthesis. Proteins placed by automatic annotation (unreviewed entries).

Sub-pathway: L-histidine from 5-phospho-alpha-D-ribose 1-diphosphate
Step 1 of 9: ATP phosphoribosyltransferase (EC 2.4.2.17). Genes: hisG (NCTC10476_00815, A0A085U9P4)
  1-(5-phospho-beta-D-ribosyl)-ATP + diphosphate = 5-phospho-alpha-D-ribose 1-diphosphate + ATP [RHEA:18473]
Step 3 of 9: phosphoribosyl-AMP cyclohydrolase (EC 3.5.4.19); phosphoribosyl-ATP diphosphatase (EC 3.6.1.31). Genes: hisI (NCTC10476_00822, A0A085U9N7)
  1-(5-phospho-beta-D-ribosyl)-5'-AMP + H2O = 1-(5-phospho-beta-D-ribosyl)-5-[(5-phospho-beta-D-ribosylamino)methylideneamino]imidazole-4-carboxamide [RHEA:20049]
  1-(5-phospho-beta-D-ribosyl)-ATP + H2O = 1-(5-phospho-beta-D-ribosyl)-5'-AMP + diphosphate + H(+) [RHEA:22828]
Step 4 of 9: 1-(5-phosphoribosyl)-5-[(5-phosphoribosylamino)methylideneamino]imidazole-4-carboxamide isomerase (EC 5.3.1.16). Genes: hisA (NCTC10476_00820, A0A085U9N9)
  1-(5-phospho-beta-D-ribosyl)-5-[(5-phospho-beta-D-ribosylamino)methylideneamino]imidazole-4-carboxamide = 5-[(5-phospho-1-deoxy-D-ribulos-1-ylimino)methylamino]-1-(5-phospho-beta-D-ribosyl)imidazole-4-carboxamide [RHEA:15469]
Step 5 of 9: imidazole glycerol-phosphate synthase (EC 4.3.2.10). Genes: hisF_2 (NCTC10476_01762, A0A085U9K0), hisF_1 (NCTC10476_00821, A0A085U9N8)
  5-[(5-phospho-1-deoxy-D-ribulos-1-ylimino)methylamino]-1-(5-phospho-beta-D-ribosyl)imidazole-4-carboxamide + L-glutamine = D-erythro-1-(imidazol-4-yl)glycerol 3-phosphate + 5-amino-1-(5-phospho-beta-D-ribosyl)imidazole-4-carboxamide + L-glutamate + H(+) [RHEA:24793]
Step 5 of 9: imidazole glycerol-phosphate synthase (EC 4.3.2.10); glutaminase (EC 3.5.1.2). Genes: hisH_1 (NCTC10476_00819, A0A085U9P0), hisH_2 (NCTC10476_01763, A0A0A8VDS2)
  5-[(5-phospho-1-deoxy-D-ribulos-1-ylimino)methylamino]-1-(5-phospho-beta-D-ribosyl)imidazole-4-carboxamide + L-glutamine = D-erythro-1-(imidazol-4-yl)glycerol 3-phosphate + 5-amino-1-(5-phospho-beta-D-ribosyl)imidazole-4-carboxamide + L-glutamate + H(+) [RHEA:24793]
  L-glutamine + H2O = L-glutamate + NH4(+) [RHEA:15889]
Step 6 of 9: imidazoleglycerol-phosphate dehydratase (EC 4.2.1.19); histidinol-phosphatase (EC 3.1.3.15). Genes: hisB (NCTC10476_00818, A0A085U9P1)
  D-erythro-1-(imidazol-4-yl)glycerol 3-phosphate = 3-(imidazol-4-yl)-2-oxopropyl phosphate + H2O [RHEA:11040]
  L-histidinol phosphate + H2O = L-histidinol + phosphate [RHEA:14465]
Step 7 of 9: histidinol-phosphate transaminase (EC 2.6.1.9). Genes: hisC (NCTC10476_00817, A0A0A8VFA7)
  L-histidinol phosphate + 2-oxoglutarate = 3-(imidazol-4-yl)-2-oxopropyl phosphate + L-glutamate [RHEA:23744]
Step 9 of 9: histidinol dehydrogenase (EC 1.1.1.23). Genes: hisD (NCTC10476_00816, A0A085U9P3)
  L-histidinol + 2 NAD(+) + H2O = L-histidine + 2 NADH + 3 H(+) [RHEA:20641]
